# Cell cycle organisation > mitosis and meiosis > meiotic recombination > DNA strand exchange > HOP2-MND1 presynaptic filament stabilization complex > component HOP2

Organism: Oryza alta
Source: MapMan bin assignment (PLAZA 5.0)

Genes assigned to this bin (2):
- GWHGAZTO076213
- GWHGAZTO026268

Identifier: 13.3.5.4.5.2
Parent bin: Cell cycle organisation > mitosis and meiosis > meiotic recombination > DNA strand exchange > HOP2-MND1 presynaptic filament stabilization complex
